Methane metabolism - Flaviflexus salsibiostraticola
KEGG pathway fsl00680
Organism: Flaviflexus salsibiostraticola (Prokaryotes > Bacteria > Actinomycetota > Flaviflexus)
The steps and any description are KEGG's general ones. This genome's genes are matched to them by orthology.
Class: Metabolism > Energy metabolism

Methane is metabolized principally by methanotrophs and methanogens in the global carbon cycle. Methanotrophs consume methane as the only source of carbon, while methanogens produce methane as a metabolic byproduct. Methylotrophs, which are microorganisms that can obtain energy for growth by oxidizing one-carbon compounds, such as methanol and methane, are situated between methanotrophs and methanogens. Methanogens can obtain energy for growth by converting a limited number of substrates to methane under anaerobic conditions. Three types of methanogenic pathways are known: CO2 to methane, methanol to methane, and acetate to methane. Methanogens use 2-mercaptoethanesulfonate (CoM; coenzyme M) as the terminal methyl carrier in methanogenesis and have four enzymes for CoM biosynthesis. Coenzyme B-Coenzyme M heterodisulfide reductase (Hdr), requiring for the final reaction steps of methanogenic pathway, is divided into two types: cytoplasmic HdrABC in most methanogens and membrane-bound HdrED in Methanosarcina species. In methanotrophs and methyltrophs methane is oxidized to form formaldehyde, which is at the diverging point for further oxidation to CO2 for energy source and assimilation for biosynthesis. There are three pathways that convert formaldehyde to C2 or C3 compounds: serine pathway, ribulose monophosphate pathway, and xylulose monophosphate pathway. The first two pathways are found in prokaryotes and the third is found in yeast. As a special case of methylotrophs, various amines can be used as carbon sources in trimethylamine metabolism.

Serine biosynthesis, glycerate-3P => serine (module M00020, complete in this genome)
Step 1: 3-Phospho-D-glycerate => 3-Phosphonooxypyruvate. 3-Phospho-D-glycerate + NAD+ <=> 3-Phosphonooxypyruvate + NADH + H+ (R01513, EC 1.1.1.95). Catalysed by D-3-phosphoglycerate dehydrogenase / 2-oxoglutarate reductase: EJO69_00430, EJO69_01680, EJO69_02245, EJO69_06565.
Step 2: 3-Phosphonooxypyruvate => O-Phospho-L-serine. O-Phospho-L-serine + 2-Oxoglutarate <=> 3-Phosphonooxypyruvate + L-Glutamate (R04173, EC 2.6.1.52). Catalysed by phosphoserine aminotransferase: EJO69_09650.
Step 3: O-Phospho-L-serine => L-Serine. O-Phospho-L-serine + H2O <=> L-Serine + Orthophosphate (R00582, EC 3.1.3.3). Catalysed by phosphoserine phosphatase: serB (EJO69_01495).

Formaldehyde assimilation, xylulose monophosphate pathway (module M00344, partly present)
Step 1: Formaldehyde => Glycerone. Reaction R01440. No gene is listed for this step.
Step 2: Glycerone => Glycerone phosphate. Reaction R01011. No gene is listed for this step.
Step 3: Glycerone phosphate <=> D-Fructose 1,6-bisphosphate. D-Fructose 1,6-bisphosphate <=> Glycerone phosphate + D-Glyceraldehyde 3-phosphate (R01068, EC 4.1.2.13). Catalysed by fructose-bisphosphate aldolase, class II: EJO69_03515, EJO69_07140.
Step 4: D-Fructose 1,6-bisphosphate => D-Fructose 6-phosphate. D-Fructose 1,6-bisphosphate + H2O <=> D-Fructose 6-phosphate + Orthophosphate (R00762, EC 3.1.3.11). Catalysed by fructose-1,6-bisphosphatase I: EJO69_12220.

Further reactions
  Glycine => L-Serine. 5,10-Methylenetetrahydrofolate + Glycine + H2O <=> Tetrahydrofolate + L-Serine (R00945, EC 2.1.2.1). Catalysed by glycine hydroxymethyltransferase: EJO69_04605.
  2-Phospho-D-glycerate <=> Phosphoenolpyruvate. 2-Phospho-D-glycerate <=> Phosphoenolpyruvate + H2O (R00658, EC 4.2.1.11). Catalysed by enolase 1/2/3: EJO69_05390, EJO69_10500.
  Phosphoenolpyruvate => Oxaloacetate. Orthophosphate + Oxaloacetate <=> H2O + Phosphoenolpyruvate + CO2 (R00345, EC 4.1.1.31). Catalysed by phosphoenolpyruvate carboxylase: EJO69_09525.
  Oxaloacetate => (S)-Malate. (S)-Malate + NAD+ <=> Oxaloacetate + NADH + H+ (R00342, EC 1.1.1.37). Catalysed by malate dehydrogenase: EJO69_04620.
  Acetate <=> Acetyl phosphate. ATP + Acetate <=> ADP + Acetyl phosphate (R00315, EC 2.7.2.1). Catalysed by acetate kinase: EJO69_04785.
  Acetyl phosphate <=> Acetyl-CoA. Acetyl-CoA + Orthophosphate <=> CoA + Acetyl phosphate (R00230, EC 2.3.1.8). Catalysed by phosphate acetyltransferase: EJO69_04780.
  Acetate <=> Acetyl-CoA. ATP + Acetate + CoA <=> AMP + Diphosphate + Acetyl-CoA (R00235, EC 6.2.1.1). Catalysed by acetyl-CoA synthetase: acs (EJO69_01905).
  Coenzyme F420-0 => Coenzyme F420-1. Coenzyme F420-0 + GTP + L-Glutamate <=> Coenzyme F420-1 + GDP + Orthophosphate (R09399, EC 6.3.2.31). Catalysed by coenzyme F420-0:L-glutamate ligase / coenzyme F420-1:gamma-L-glutamate ligase: EJO69_05105.
  Coenzyme F420-1 => Coenzyme F420. Coenzyme F420-1 + GTP + L-Glutamate <=> Coenzyme F420 + GDP + Orthophosphate (R09400, EC 6.3.2.34). Catalysed by coenzyme F420-0:L-glutamate ligase / coenzyme F420-1:gamma-L-glutamate ligase: EJO69_05105.
  (2R)-3-Sulfolactate => 3-Sulfopyruvate. (2R)-3-Sulfolactate + NAD+ <=> 3-Sulfopyruvate + NADH + H+ (R07136, EC 1.1.1.37). Catalysed by malate dehydrogenase: EJO69_04620.
  D-Fructose 6-phosphate => D-Fructose 1,6-bisphosphate. ATP + D-Fructose 6-phosphate <=> ADP + D-Fructose 1,6-bisphosphate (R00756, EC 2.7.1.11). Catalysed by 6-phosphofructokinase 1: EJO69_04635.
  L-Serine => 5,10-Methylenetetrahydromethanopterin. L-Serine + 5,6,7,8-Tetrahydromethanopterin <=> 5,10-Methylenetetrahydromethanopterin + Glycine + H2O (R09099, EC 2.1.2.1). Catalysed by glycine hydroxymethyltransferase: EJO69_04605.
  2-Phospho-D-glycerate <=> 3-Phospho-D-glycerate (R01518, EC 5.4.2.11). Catalysed by 2,3-bisphosphoglycerate-dependent phosphoglycerate mutase: EJO69_09285.

Compounds on the reference map, across all species
CO2; Pyruvate; Acetyl-CoA; Acetate; Oxaloacetate; Glycine; Glyoxylate; Formate; L-Serine; Formaldehyde; Phosphoenolpyruvate; L-Tyrosine; D-Fructose 6-phosphate; Tetrahydrofolate; Glycerone phosphate; D-Glyceraldehyde 3-phosphate; Methanol; 5,10-Methylenetetrahydrofolate; (S)-Malate; Hydroxypyruvate; Glycerone; 3-Phospho-D-glycerate; D-Ribulose 5-phosphate; Methylamine; Acetyl phosphate; D-Xylulose 5-phosphate; CO; D-Glycerate; 2-Oxoadipate; D-Fructose 1,6-bisphosphate; Tyramine; Dimethylamine; Trimethylamine; Sulfoacetaldehyde; 2-Phospho-D-glycerate; Methanofuran; Coenzyme F420; Formylmethanofuran; O-Phospho-L-serine; S-Formylglutathione; N-Methyl-L-glutamate; Reduced coenzyme F420; Trimethylamine N-oxide; 5,6,7,8-Tetrahydromethanopterin; 5-Formyl-5,6,7,8-tetrahydromethanopterin; Methane; 3-Phosphonooxypyruvate; Coenzyme M; 2-(Methylthio)ethanesulfonate; 5,10-Methenyltetrahydromethanopterin; L-Malyl-CoA; 5,10-Methylenetetrahydromethanopterin; 5-Methyl-5,6,7,8-tetrahydromethanopterin; Coenzyme B; 5-Amino-6-(1-D-ribitylamino)uracil; Coenzyme M 7-mercaptoheptanoylthreonine-phosphate heterodisulfide; 3-Sulfopyruvate; D-arabino-Hex-3-ulose 6-phosphate; (2R)-O-Phospho-3-sulfolactate; (2R)-3-Sulfolactate; S-(Hydroxymethyl)glutathione; (R)-(Homo)2-citrate; 2-Oxopimelate; 2-Oxosuberate; 7-Oxoheptanoic acid; 7-Mercaptoheptanoic acid; 7-Mercaptoheptanoylthreonine; (-)-threo-Iso(homo)2-citrate; (R)-(Homo)3-citrate; (-)-threo-Iso(homo)3-citrate; 5-Methyl-H4SPT; Tetrahydrosarcinapterin; Coenzyme F420-3; Coenzyme F420-1; Coenzyme F420-0; 7,8-Didemethyl-8-hydroxy-5-deazariboflavin; (2S)-Lactyl-2-diphospho-5'-guanosine; (2S)-2-Phospholactate; cis-(Homo)2-aconitate; cis-(Homo)3-aconitate; gamma-Glutamyltyramine; (5-Formylfuran-3-yl)methyl phosphate; [5-(Aminomethyl)furan-3-yl]methyl phosphate; [5-(Aminomethyl)furan-3-yl]methyl diphosphate; (4-{4-[2-(gamma-L-Glutamylamino)ethyl]phenoxymethyl}furan-2-yl)methanamine; 5-Amino-5-(4-hydroxybenzyl)-6-(D-ribitylimino)-5,6-dihydrouracil; Dehydro coenzyme F420-0; Enolpyruvoyl-2-diphospho-5'-guanosine

Modules complete in this genome
  Serine biosynthesis, glycerate-3P => serine (M00020)

Related pathways
  Glycolysis / Gluconeogenesis; Pentose phosphate pathway; Glycine, serine and threonine metabolism; Lysine biosynthesis; Glyoxylate and dicarboxylate metabolism; Other carbon fixation pathways; Riboflavin metabolism; Folate biosynthesis; Nitrogen metabolism; Sulfur metabolism
